Organism: Mus musculus (translated from human by orthology)
Evidence: text mining, prediction, high-throughput screens or automatic expansion of pathway diagrams; not curated as such by hand

Text-mined or predicted regulation:
[this gene product] ([this gene product]) induces transcription of [this gene product] [ExTRI; PMID 23383267]
Nacc1 (Nucleus accumbens-associated protein 1) induces transcription of [this gene product] [ExTRI; PMID 24200849]
Transcription factors without a cited paper, each regulates transcription of [this gene product]: Cebpa, Ctcf, Egr1, Gata2, Gata3, Stat1, Tfap2c [PAZAR, DoRothEA confidence D]; Elf3, Gata6, Hnf1b, Hnf4g, Mybl2, Nr1h2, Prox1, Snai2, Sox13, Sox9 [ReMap, DoRothEA confidence D]; Foxa1 [ENCODE-proximal, PAZAR, DoRothEA confidence D]; Hnf4a [PAZAR, ReMap, DoRothEA confidence B]; Klf5 [ARACNe-GTEx, JASPAR, ReMap, DoRothEA confidence B]

Target: Foxq1
Identifier: O70220
Protein name: Forkhead box protein Q1